Organism: Endomicrobium proavitum. Proteins placed by automatic annotation (unreviewed entries).

Sub-pathway: 7,8-dihydroneopterin triphosphate from GTP
Step 1 of 1: GTP cyclohydrolase I (EC 3.5.4.16). Genes: folE (Epro_0867, A0A0G3WHU5)
  GTP + H2O = 7,8-dihydroneopterin 3'-triphosphate + formate + H(+) [RHEA:17473]

Pathway: 7,8-dihydroneopterin triphosphate biosynthesis (cofactor biosynthesis) in Endomicrobium proavitum.
